Organism: Avicennia marina
Source: MapMan bin assignment (PLAZA 5.0)

Genes assigned to this bin (6):
MSTRG.11621, MSTRG.10678, MSTRG.11133, MSTRG.4711, MSTRG.22734, MSTRG.26003

MapMan bin: Cell wall organisation > cutin and suberin > biosynthesis regulation > transcription factor (SHN)
Identifier: 21.9.3.1
Parent bin: Cell wall organisation > cutin and suberin > biosynthesis regulation
